Organism: Maribacter cobaltidurans. Proteins placed by automatic annotation (unreviewed entries).

Sub-pathway: phosphatidylethanolamine from CDP-diacylglycerol
Step 2 of 2: phosphatidylserine decarboxylase (EC 4.1.1.65). Genes: psd (CJ263_14110, A0A223V7R6)
  a 1,2-diacyl-sn-glycero-3-phospho-L-serine + H(+) = a 1,2-diacyl-sn-glycero-3-phosphoethanolamine + CO2 [RHEA:20828]

Pathway: phosphatidylethanolamine biosynthesis (phospholipid metabolism) in Maribacter cobaltidurans.
